Ascorbate and aldarate metabolism - Spirosoma linguale
KEGG pathway sli00053
Organism: Spirosoma linguale (Prokaryotes > Bacteria > Bacteroidota > Spirosoma)
Genes are placed on KEGG's reference pathway by orthology. The organism may not use every step.
Class: Metabolism > Carbohydrate metabolism

UDP-GlcA/GalA biosynthesis, UDP-Glc => UDP-GlcA => UDP-GalA (module M00999, complete in this genome):
1. UDP-glucose => UDP-glucuronate. UDP-glucose + H2O + 2 NAD+ <=> UDP-glucuronate + 2 NADH + 2 H+ (R00286, EC 1.1.1.22). Catalysed by UDPglucose 6-dehydrogenase: Slin_3526.
2. UDP-glucuronate <=> UDP-D-galacturonate (R01385, EC 5.1.3.6). Catalysed by UDP-glucuronate 4-epimerase: Slin_6419.

Further reactions:
- beta-D-Glucuronoside => D-Glucuronate. H2O + beta-D-Glucuronoside <=> D-Glucuronate + Alcohol (R01478, EC 3.2.1.31). Catalysed by beta-glucuronidase: Slin_2419.
- L-Gulonate <=> L-Gulono-1,4-lactone. L-Gulono-1,4-lactone + H2O <=> L-Gulonate (R02933, EC 3.1.1.17). Catalysed by gluconolactonase: Slin_0076, Slin_2519, Slin_3203.
- L-Ribulose 5-phosphate <=> D-Xylulose 5-phosphate (R05850, EC 5.1.3.4). Catalysed by L-ribulose-5-phosphate 4-epimerase: Slin_1236.
- myo-Inositol => D-Glucuronate. myo-Inositol + Oxygen <=> D-Glucuronate + H2O (R01184, EC 1.13.99.1). Catalysed by inositol oxygenase: Slin_5242.
- GDP-mannose <=> GDP-L-galactose (R00889, EC 5.1.3.18). Catalysed by GDP-D-mannose 3', 5'-epimerase: Slin_4358.
- D-Glucuronolactone <=> D-Glucarate. D-Glucuronolactone + NAD+ + 2 H2O <=> D-Glucarate + NADH + H+ (R02957, EC 1.2.1.3). Catalysed by aldehyde dehydrogenase (NAD+): Slin_1742.
- D-Glucarate <=> 5-Dehydro-4-deoxy-D-glucarate. D-Glucarate <=> 5-Dehydro-4-deoxy-D-glucarate + H2O (R02752, EC 4.2.1.40). Catalysed by glucarate dehydratase: Slin_1068.
- 2,5-Dioxopentanoate <=> 2-Oxoglutarate. 2,5-Dioxopentanoate + NADP+ + H2O <=> 2-Oxoglutarate + NADPH + H+ (R00264, EC 1.2.1.26, 1.2.1.3). Catalysed by aldehyde dehydrogenase (NAD+): Slin_1742; 2,5-dioxopentanoate dehydrogenase: Slin_1008.
- D-Glucarate <=> 2-Dehydro-3-deoxy-D-glucarate. D-Glucarate <=> 2-Dehydro-3-deoxy-D-glucarate + H2O (R08056, EC 4.2.1.40). Catalysed by glucarate dehydratase: Slin_1068.
- 2-Dehydro-3-deoxy-L-arabinonate <=> 2,5-Dioxopentanoate. 2-Dehydro-3-deoxy-L-arabinonate <=> 2,5-Dioxopentanoate + H2O (R02278, EC 4.2.1.43). Catalysed by 2-keto-3-deoxy-L-arabinonate dehydratase: Slin_0609.
- GDP-mannose <=> GDP-L-gulose (R07672, EC 5.1.3.18). Catalysed by GDP-D-mannose 3', 5'-epimerase: Slin_4358.
- GDP-L-gulose <=> GDP-L-galactose (R07673, EC 5.1.3.-). Catalysed by GDP-D-mannose 3', 5'-epimerase: Slin_4358.
- 2-Dehydro-3-deoxy-D-xylonate <=> 2,5-Dioxopentanoate. 2-Dehydro-3-deoxy-D-xylonate <=> 2,5-Dioxopentanoate + H2O (R09186, EC 4.2.1.141). Catalysed by 2-dehydro-3-deoxy-D-arabinonate dehydratase: Slin_1198.
- L-Arabinonate <=> 2-Dehydro-3-deoxy-L-arabinonate. L-Arabinonate <=> 2-Dehydro-3-deoxy-L-arabinonate + H2O (R02522, EC 4.2.1.25). Catalysed by L-arabonate dehydrase: Slin_1829.

Compounds on the reference map, across all species:
Pyruvate; 2-Oxoglutarate; UDP-glucose; Ascorbate; GDP-mannose; myo-Inositol; UDP-glucuronate; D-Glucuronate; D-Arabinose; D-Xylulose 5-phosphate; L-Arabinose; D-Galacturonate; 2,5-Dioxopentanoate; L-Arabinonate; D-Tagaturonate; UDP-D-galacturonate; 3-Dehydro-L-gulonate; D-Arabinono-1,4-lactone; 5-Dehydro-4-deoxy-D-glucarate; 2-Dehydro-3-deoxy-L-arabinonate; L-Gulonate; D-Glucarate; D-Arabinonate; D-Galactarate; L-Gulono-1,4-lactone; Monodehydroascorbate; L-Ribulose 5-phosphate; L-Arabinono-1,4-lactone; L-Galactono-1,4-lactone; 2-Hydroxy-3-oxopropanoate; Threonate; L-Galactose; GDP-L-galactose; D-Glucuronolactone; beta-D-Glucuronoside; 3-Dehydro-L-threonate; L-xylo-Hexulonolactone; L-Xylulose 5-phosphate; 2-Dehydro-3-deoxy-D-xylonate; 2-Dehydro-3-deoxy-D-glucarate; 1-Phospho-alpha-D-galacturonate; (4R,5S)-4,5,6-Trihydroxy-2,3-dioxohexanoate; D-Glucuronate 1-phosphate; L-Xylonate; L-Lyxonate; Dehydroascorbate; Dehydro-D-arabinono-1,4-lactone; 3-Dehydro-L-gulonate 6-phosphate; L-Gulose; L-Gulose 1-phosphate; GDP-L-gulose; beta-L-Galactose 1-phosphate; L-Galactonate; L-Ascorbate 6-phosphate; D-Galactaro-1,5-lactone; D-Galactaro-1,4-lactone; L-Galactono-1,5-lactone

Modules complete in this genome:
- UDP-GlcA/GalA biosynthesis, UDP-Glc => UDP-GlcA => UDP-GalA (M00999)

Related pathways:
- Citrate cycle (TCA cycle); Pentose and glucuronate interconversions; Fructose and mannose metabolism; Amino sugar and nucleotide sugar metabolism; Glyoxylate and dicarboxylate metabolism
